A KEGG organism pathway
Organism: Candidatus Lucifugimonas marina (Prokaryotes > Bacteria > Chloroflexota > Lucifugimonas)
Genes are placed on KEGG's reference pathway by orthology. The organism may not use every step.
Only part of this genome's gene assignments is listed here.

Reaction sequence 1 (genes listed for only part of it):
1) Phosphoenolpyruvate + D-Erythrose 4-phosphate => 2-Dehydro-3-deoxy-D-arabino-heptonate 7-phosphate. Phosphoenolpyruvate + D-Erythrose 4-phosphate + H2O <=> 2-Dehydro-3-deoxy-D-arabino-heptonate 7-phosphate + Orthophosphate (R01826, EC 2.5.1.54). Catalysed by 3-deoxy-7-phosphoheptulonate synthase: GKN94_02175.
2) 2-Dehydro-3-deoxy-D-arabino-heptonate 7-phosphate => 3-Dehydroquinate. 2-Dehydro-3-deoxy-D-arabino-heptonate 7-phosphate <=> 3-Dehydroquinate + Orthophosphate (R03083, EC 4.2.3.4). Catalysed by 3-dehydroquinate synthase: aroB (GKN94_06745).
3) 3-Dehydroquinate <=> 3-Dehydroshikimate. Reaction R03084.
4) 3-Dehydroshikimate <=> Shikimate. Shikimate + NADP+ <=> 3-Dehydroshikimate + NADPH + H+ (R02413, EC 1.1.1.25). Catalysed by shikimate dehydrogenase: aroE (GKN94_06760).
5) Shikimate => Shikimate 3-phosphate. Reaction R02412.
6) Shikimate 3-phosphate <=> 5-O-(1-Carboxyvinyl)-3-phosphoshikimate. Phosphoenolpyruvate + Shikimate 3-phosphate <=> Orthophosphate + 5-O-(1-Carboxyvinyl)-3-phosphoshikimate (R03460, EC 2.5.1.19). Catalysed by 3-phosphoshikimate 1-carboxyvinyltransferase: aroA (GKN94_06980).
7) 5-O-(1-Carboxyvinyl)-3-phosphoshikimate => Chorismate. 5-O-(1-Carboxyvinyl)-3-phosphoshikimate <=> Chorismate + Orthophosphate (R01714, EC 4.2.3.5). Catalysed by chorismate synthase: aroC (GKN94_06755).

Reaction sequence 2:
1) Chorismate <=> Prephenate (R01715, EC 5.4.99.5). Catalysed by chorismate mutase: aroH (GKN94_02180).
2) Prephenate => Phenylpyruvate. Prephenate <=> Phenylpyruvate + H2O + CO2 (R01373, EC 4.2.1.51). Catalysed by prephenate dehydratase: pheA (GKN94_01430).
3) Phenylpyruvate <=> L-Phenylalanine. L-Phenylalanine + 2-Oxoglutarate <=> Phenylpyruvate + L-Glutamate (R00694, EC 2.6.1.9). Catalysed by histidinol-phosphate aminotransferase: hisC (GKN94_06650).

Further reactions:
- Chorismate => Anthranilate. Chorismate + Ammonia <=> Anthranilate + Pyruvate + H2O (R00985, EC 4.1.3.27). Catalysed by anthranilate synthase component I: GKN94_13135.
- Chorismate => Anthranilate. Chorismate + L-Glutamine <=> Anthranilate + Pyruvate + L-Glutamate (R00986, EC 4.1.3.27). Catalysed by anthranilate synthase component I: GKN94_13135.
- Anthranilate <=> N-(5-Phospho-D-ribosyl)anthranilate. N-(5-Phospho-D-ribosyl)anthranilate + Diphosphate <=> Anthranilate + 5-Phospho-alpha-D-ribose 1-diphosphate (R01073, EC 2.4.2.18). Catalysed by anthranilate phosphoribosyltransferase: trpD (GKN94_13145).
- 1-(2-Carboxyphenylamino)-1-deoxy-D-ribulose 5-phosphate <=> Indoleglycerol phosphate. 1-(2-Carboxyphenylamino)-1-deoxy-D-ribulose 5-phosphate <=> Indoleglycerol phosphate + CO2 + H2O (R03508, EC 4.1.1.48). Catalysed by indole-3-glycerol phosphate synthase: trpC (GKN94_13150).
- 3-(4-Hydroxyphenyl)pyruvate <=> L-Tyrosine. L-Tyrosine + 2-Oxoglutarate <=> 3-(4-Hydroxyphenyl)pyruvate + L-Glutamate (R00734, EC 2.6.1.9). Catalysed by histidinol-phosphate aminotransferase: hisC.
- L-Arogenate => L-Phenylalanine. L-Arogenate <=> L-Phenylalanine + H2O + CO2 (R00691, EC 4.2.1.51). Catalysed by prephenate dehydratase: pheA.

The pathway described above: Phenylalanine, tyrosine and tryptophan biosynthesis - Candidatus Lucifugimonas marina
KEGG pathway lmaj00400
Class: Metabolism > Amino acid metabolism

Modules complete in this genome:
- Shikimate pathway, phosphoenolpyruvate + erythrose-4P => chorismate (M00022)
